Organism: Glossina morsitans morsitans. Proteins placed by automatic annotation (unreviewed entries).

Sub-pathway: D-glyceraldehyde 3-phosphate and glycerone phosphate from D-glucose
Step 1 of 4: hexokinase (EC 2.7.1.1); glucokinase (EC 2.7.1.2). Genes: GMOY013299 (A0A240SX06), GMOY013304 (A0A240SX11), GMOY013303 (A0A240SX15), GMOY013302 (A0A240SX17), GMOY013301 (A0A240SX18)
  D-glucose + ATP = D-glucose 6-phosphate + ADP + H(+) [RHEA:17825]
  a D-hexose + ATP = a D-hexose 6-phosphate + ADP + H(+) [RHEA:22740]
  D-fructose + ATP = D-fructose 6-phosphate + ADP + H(+) [RHEA:16125]
Step 1 of 4: hexokinase (EC 2.7.1.1); glucokinase (EC 2.7.1.2); mannokinase (EC 2.7.1.7). Genes: D3TRU8, GMOY007230 (A0A1B0G1R6), GMOY013300 (A0A240SX09)
  D-glucose + ATP = D-glucose 6-phosphate + ADP + H(+) [RHEA:17825]
  a D-hexose + ATP = a D-hexose 6-phosphate + ADP + H(+) [RHEA:22740]
  D-fructose + ATP = D-fructose 6-phosphate + ADP + H(+) [RHEA:16125]
  D-mannose + ATP = D-mannose 6-phosphate + ADP + H(+) [RHEA:11028]
Step 2 of 4: glucose-6-phosphate isomerase (EC 5.3.1.9). Genes: pgi (D3TME3)
  alpha-D-glucose 6-phosphate = beta-D-fructose 6-phosphate [RHEA:11816]
Step 3 of 4: 6-phosphofructokinase (EC 2.7.1.11). Genes: GMOY004783 (A0A1B0FLS4)
  beta-D-fructose 6-phosphate + ATP = beta-D-fructose 1,6-bisphosphate + ADP + H(+) [RHEA:16109]
Step 4 of 4: fructose-bisphosphate aldolase (EC 4.1.2.13). Genes: D3TPU5, D3TPV3, GMOY011870 (A0A1B0GEZ8)
  beta-D-fructose 1,6-bisphosphate = D-glyceraldehyde 3-phosphate + dihydroxyacetone phosphate [RHEA:14729]

Sub-pathway: D-glyceraldehyde 3-phosphate from glycerone phosphate
Step 1 of 1: triose-phosphate isomerase (EC 5.3.1.1). Genes: D3TLR9, tpi (K7ZIJ5), GMOY006084 (A0A1B0FQ85)
  D-glyceraldehyde 3-phosphate = dihydroxyacetone phosphate [RHEA:18585]

Sub-pathway: pyruvate from D-glyceraldehyde 3-phosphate
Step 1 of 5: glyceraldehyde-3-phosphate dehydrogenase (phosphorylating) (EC 1.2.1.12); glyceraldehyde-3-phosphate dehydrogenase (NAD(P)(+)) (phosphorylating) (EC 1.2.1.59). Genes: D3TRU0, GMOY009322 (A0A1B0G7N0)
  D-glyceraldehyde 3-phosphate + phosphate + NAD(+) = (2R)-3-phospho-glyceroyl phosphate + NADH + H(+) [RHEA:10300]
Step 2 of 5: phosphoglycerate kinase (EC 2.7.2.3). Genes: D3TLV9, GMOY005312 (A0A1B0FN78)
  (2R)-3-phosphoglycerate + ATP = (2R)-3-phospho-glyceroyl phosphate + ADP [RHEA:14801]
Step 5 of 5: pyruvate kinase (EC 2.7.1.40). Genes: D3TMF3, GMOY006777 (A0A1B0ERW4), GMOY001384 (A0A1B0FCS2), GMOY009293 (A0A1B0G7K1)
  pyruvate + ATP = phosphoenolpyruvate + ADP + H(+) [RHEA:18157]

Not placed at a step:
Other members. Genes: D3TKT1, D3TNV2, GMOY001650 (A0A1B0FDI1), GMOY003684 (A0A1B0FIL0), GMOY001033 (A0A1B0FZ16), GMOY008044 (A0A1B0G3Z6), GMOY013074 (A0A1D6UNZ0), pgi (A0ACM8QK45)

Pathway: glycolysis (carbohydrate degradation) in Glossina morsitans morsitans.
